Phospholipid metabolism in Amphibacillus marinus

Class: Lipid metabolism. Proteins placed by automatic annotation (unreviewed entries).

Member: acyl phosphate:glycerol-3-phosphate acyltransferase (EC 2.3.1.275). Genes: plsY (SAMN04488134_101189, A0A1H8GX45)
  an acyl phosphate + sn-glycerol 3-phosphate = a 1-acyl-sn-glycero-3-phosphate + phosphate [RHEA:34075]
Member: phosphate acyltransferase (EC 2.3.1.274). Genes: plsX (SAMN04488134_101459, A0A1H8HWG4)
  a fatty acyl-[ACP] + phosphate = an acyl phosphate + holo-[ACP] [RHEA:42292]
